Organism: Mucilaginibacter arboris. Proteins placed by automatic annotation (unreviewed entries).

Member: aldose 1-epimerase (EC 5.1.3.3). Genes: GO621_15510 (A0A7K1T041)
  alpha-D-glucose = beta-D-glucose [RHEA:10264]

Pathway: hexose metabolism (carbohydrate metabolism) in Mucilaginibacter arboris.
